Organism: Trichinella nativa. Proteins placed by automatic annotation (unreviewed entries).

Sub-pathway: 5-amino-1-(5-phospho-D-ribosyl)imidazole from N(2)-formyl-N(1)-(5-phospho-D-ribosyl)glycinamide
Step 2 of 2: phosphoribosylformylglycinamidine cyclo-ligase (EC 6.3.3.1). Genes: GART (T02_13438, A0A0V1KQJ5)
  2-formamido-N(1)-(5-O-phospho-beta-D-ribosyl)acetamidine + ATP = 5-amino-1-(5-phospho-beta-D-ribosyl)imidazole + ADP + phosphate + H(+) [RHEA:23032]

Not placed at a step:
Other members. Genes: Paics (T02_5737, A0A0V1KIG4), T02_7541 (A0A0V1LAP7), AIRC (T02_4548, A0A0V1LVF7)

Pathway: IMP biosynthesis via de novo pathway (purine metabolism) in Trichinella nativa.
